Clusters of the STRING functional association network
Organism: Bradyrhizobium elkanii

Aromatic-ring-hydroxylating dioxygenase, alpha subunit, and Reductase C-terminal: KIU52927.1, KIU46458.1, KIU44335.1, KIU44336.1, KIU44204.1
Mixed, incl. Reductase C-terminal, and Ring hydroxylating beta subunit: KIU48277.1, KIU48423.1, KIU48278.1, KIU48279.1, KIU48280.1
Mixed, incl. Vanillate O-demethylase oxygenase-like, C-terminal catalytic domain, and Oxidoreductase NAD-binding domain: KIU48710.1, KIU48711.1, KIU47123.1, KIU46938.1, KIU44744.1, KIU44745.1, KIU44746.1
2-amino-3-carboxymuconate-6-semialdehyde decarboxylase, and Nitrite reductase [NAD(P)H] activity: KIU51218.1, KIU51299.1, KIU51219.1, KIU46849.1, KIU46850.1
Mixed, incl. TTHA1013/TTHA0281-like, and LigXa-like, C-terminal domain: KIU45454.1, KIU45455.1, KIU45456.1, KIU45457.1, KIU45458.1, KIU45459.1, KIU45460.1
Mixed, incl. Xylene degradation, and 3-phenylpropionate catabolic process: KIU50127.1, KIU48611.1, KIU48276.1, KIU48422.1, KIU48023.1, KIU47677.1, KIU47241.1, KIU46242.1, KIU46360.1, KIU45953.1, KIU45954.1, KIU45955.1, KIU45956.1, KIU46061.1, KIU44967.1, KIU44741.1, KIU44742.1
Xylene degradation, and Acyl-CoA dehydrogenase, C-terminal domain: KIU50127.1, KIU48611.1, KIU48276.1, KIU48422.1, KIU47677.1, KIU46242.1, KIU46360.1, KIU44967.1, KIU44741.1, KIU44742.1
Fumarylacetoacetase-like, C-terminal domain superfamily, and Aromatic hydrocarbons catabolism: KIU50127.1, KIU47677.1, KIU46360.1, KIU44741.1, KIU44742.1
Mixed, incl. Helix_turn_helix isocitrate lyase regulation, and Fumarylacetoacetate (FAA) hydrolase family: KIU45953.1, KIU45954.1, KIU45955.1, KIU45956.1, KIU46061.1
Oxidoreductase activity, acting on paired donors, with incorporation or reduction of molecular oxygen, NAD(P)H as one donor, and incorporation of two atoms of oxygen into one donor, and Lipase, GDXG, putative serine active site: KIU44569.1, KIU44570.1, KIU44571.1, KIU44572.1, KIU44573.1
Mixed, incl. Methyltransferase complex, and DUS-like, FMN-binding domain: tilS, trmB, hfq, hflX, KIU46259.1, papS, miaA, KIU43145.1, rlmE, dusA
Mixed, incl. Amidohydrolase, and Domain of unknown function (DUF1932): KIU53171.1, KIU49514.1, KIU49515.1, KIU49516.1, KIU49244.1, KIU48732.1, KIU48733.1, KIU48354.1, KIU48355.1, aroK-2, KIU47126.1, KIU47356.1, KIU47127.1, boxB, KIU46791.1, KIU46795.1, KIU46796.1, KIU46797.1, fad, KIU46799.1, KIU45229.1, KIU44753.1, KIU44996.1, KIU44754.1, KIU44997.1, KIU45001.1, fldW, menG, KIU45028.1, KIU43385.1
Mostly uncharacterized, incl. Shikimate kinase, and Ribonucleotide reductase-like: KIU49244.1, KIU48732.1, KIU48733.1, aroK-2, KIU47126.1, KIU47356.1, KIU47127.1, boxB, KIU46791.1, KIU46795.1, KIU46796.1, KIU46797.1, fad, KIU46799.1
Mixed, incl. Shikimate kinase, and Ribonucleotide reductase-like: aroK-2, KIU47126.1, KIU47356.1, KIU47127.1, boxB, KIU46795.1
Methyltransferase complex, and RNA 2-O-methyltransferase activity: tilS, trmB, KIU46259.1, KIU43145.1, rlmE
Mixed, incl. 2-amino-3-carboxymuconate-6-semialdehyde decarboxylase, and Enoyl-CoA hydratase, C-terminal: KIU49244.1, KIU46796.1, KIU46797.1, fad, KIU46799.1
Mixed, incl. Lignin metabolic process, and Domain of unknown function (DUF1932): KIU53171.1, KIU48354.1, KIU48355.1, KIU45229.1, KIU44753.1, KIU44996.1, KIU44754.1, KIU44997.1, KIU45001.1, fldW, menG, KIU45028.1, KIU43385.1
Lignin metabolic process, and Domain of unknown function (DUF1932): KIU53171.1, KIU45001.1, fldW, menG, KIU45028.1, KIU43385.1
Mixed, incl. Dioxygenase, and Toluene degradation: KIU53624.1, KIU53625.1, KIU53627.1, KIU53164.1, KIU52844.1, KIU51667.1, KIU51611.1, KIU51612.1, pcaC_1, KIU50361.1, KIU49842.1, KIU49843.1, KIU49564.1, KIU49147.1, KIU49302.1, KIU48889.1, KIU48925.1, KIU48751.1, KIU48707.1, KIU48708.1, KIU47714.1, KIU46801.1, KIU46875.1, KIU46876.1, KIU46230.1, KIU46248.1, KIU45523.1, KIU45572.1, KIU45504.1, KIU45505.1, KIU45512.1, KIU45513.1, KIU45514.1, fbiC, KIU44968.1, KIU43235.1, catC, KIU43607.1, KIU43317.1, KIU43516.1, KIU43517.1, KIU43518.1
Mixed, incl. Dioxygenase, and Toluene degradation: KIU53624.1, KIU53625.1, KIU53627.1, KIU53164.1, KIU51667.1, KIU51611.1, KIU51612.1, pcaC_1, KIU50361.1, KIU49842.1, KIU49843.1, KIU49564.1, KIU49147.1, KIU49302.1, KIU48889.1, KIU48925.1, KIU48751.1, KIU48707.1, KIU48708.1, KIU47714.1, KIU46801.1, KIU46875.1, KIU46876.1, KIU46230.1, KIU46248.1, KIU45523.1, KIU44968.1, KIU43235.1, catC, KIU43607.1, KIU43317.1, KIU43516.1, KIU43517.1, KIU43518.1
Mixed, incl. Protocatechuate 3,4-dioxygenase activity, and Intramolecular lyase activity: KIU53624.1, KIU53625.1, KIU53627.1, pcaC_1, KIU49842.1, KIU49843.1, KIU49302.1, KIU48889.1, KIU48751.1, KIU48707.1, KIU48708.1, KIU46801.1, KIU46875.1, KIU46876.1, KIU46230.1, KIU43235.1, KIU43516.1, KIU43517.1, KIU43518.1
Mixed, incl. Protocatechuate 3,4-dioxygenase activity, and Intramolecular lyase activity: KIU53624.1, KIU53625.1, KIU53627.1, pcaC_1, KIU49842.1, KIU49843.1, KIU48707.1, KIU48708.1, KIU46801.1, KIU46875.1, KIU46230.1, KIU43516.1, KIU43517.1, KIU43518.1
Intramolecular lyase activity, and Peroxiredoxin activity: pcaC_1, KIU46875.1, KIU46230.1, KIU43516.1, KIU43517.1, KIU43518.1
Protocatechuate 3,4-dioxygenase activity, and Ubiquinone biosynthesis complex: KIU53624.1, KIU53625.1, KIU53627.1, KIU49842.1, KIU49843.1, KIU46801.1
Toluene degradation, and Beta-ketoadipate pathway: KIU53164.1, KIU51667.1, KIU51611.1, KIU51612.1, KIU50361.1, KIU49564.1, KIU49147.1, KIU48925.1, KIU47714.1, KIU46248.1, KIU45523.1, KIU44968.1, catC, KIU43607.1, KIU43317.1
Toluene degradation, and Catechol dioxygenase activity: KIU53164.1, KIU51667.1, KIU51611.1, KIU51612.1, KIU50361.1, KIU49564.1, KIU49147.1, KIU48925.1, KIU46248.1, KIU44968.1
Dienelactone hydrolase, and Catechol dioxygenase, N-terminal: KIU50361.1, KIU49564.1, KIU49147.1, KIU46248.1, KIU44968.1
Mixed, incl. Coenzyme A transferase, and Bounding membrane of organelle: KIU45572.1, KIU45504.1, KIU45505.1, KIU45512.1, KIU45513.1, KIU45514.1, fbiC
Mixed, incl. AhpD-like, and Alpha/beta hydrolase family: KIU50633.1, KIU49830.1, KIU49870.1, KIU49280.1, KIU49281.1, KIU48888.1, KIU48437.1, KIU48344.1, KIU47327.1, KIU46434.1, KIU46436.1, KIU46437.1, KIU46438.1, KIU46439.1, KIU44022.1, KIU44023.1, KIU43193.1, KIU43377.1, KIU43619.1
Mixed, incl. AhpD-like, and LigXa-like, C-terminal domain: KIU50633.1, KIU49830.1, KIU49870.1, KIU49280.1, KIU49281.1, KIU48888.1, KIU47327.1, KIU43193.1, KIU43377.1, KIU43619.1
AhpD-like, and Peroxiredoxin activity: KIU50633.1, KIU49870.1, KIU48888.1, KIU47327.1, KIU43193.1
LigXa-like, C-terminal domain, and Alpha/beta hydrolase family: KIU49830.1, KIU49280.1, KIU49281.1, KIU43377.1, KIU43619.1
Mixed, incl. Carboxymuconolactone decarboxylase-like, and Enoyl-(Acyl carrier protein) reductase: KIU46434.1, KIU46436.1, KIU46437.1, KIU46438.1, KIU46439.1
Mixed, incl. Histone-like DNA-binding protein, and RNA polymerase sigma-70: KIU51990.1, rpoH, sigA, ihfB, KIU50327.1, greA_1, KIU47982.1, dksA, hupA, KIU43045.1, ihfA
Mixed, incl. FAD binding domain, and 3-phenylpropionate catabolic process: KIU53667.1, KIU53663.1, KIU50565.1, KIU50628.1, KIU48375.1, KIU47617.1, KIU47388.1, KIU47334.1, KIU46923.1, KIU46676.1, KIU46243.1, KIU45829.1, KIU44334.1, KIU44218.1, KIU44219.1, KIU44220.1, KIU44221.1, KIU44222.1, KIU44223.1, KIU44237.1, KIU42911.1, KIU43034.1, KIU43563.1, KIU43226.1, KIU43379.1, KIU43381.1, KIU43382.1, KIU43620.1, KIU43435.1
Mixed, incl. FAD binding domain, and Fatty acid hydroxylase: KIU53667.1, KIU53663.1, KIU50565.1, KIU50628.1, KIU48375.1, KIU47617.1, KIU47388.1, KIU47334.1, KIU46923.1, KIU46676.1, KIU46243.1, KIU45829.1, KIU44334.1, KIU44237.1, KIU42911.1, KIU43034.1, KIU43563.1, KIU43226.1, KIU43435.1
FAD binding domain, and YjgF/YER057c/UK114 family: KIU50565.1, KIU50628.1, KIU48375.1, KIU47617.1, KIU45829.1, KIU44334.1, KIU44237.1, KIU43034.1, KIU43563.1, KIU43226.1, KIU43435.1
FAD binding domain: KIU50565.1, KIU48375.1, KIU47617.1, KIU44334.1, KIU44237.1
Mixed, incl. RNA polymerase sigma-70, and CarD-like/TRCF domain: KIU51990.1, rpoH, sigA, greA_1, KIU47982.1, dksA
Mixed, incl. 3-phenylpropionate catabolic process, and Beta-lactamase: KIU44218.1, KIU44219.1, KIU44220.1, KIU44221.1, KIU44222.1, KIU44223.1
